Organism: Ascochyta rabiei. Proteins placed by automatic annotation (unreviewed entries).

Member: ribonucleoside-diphosphate reductase (EC 1.17.4.1). Genes: ST47_g8778 (A0A162YL51)
  a 2'-deoxyribonucleoside 5'-diphosphate + [thioredoxin]-disulfide + H2O = a ribonucleoside 5'-diphosphate + [thioredoxin]-dithiol [RHEA:23252]

Pathway: DNA replication (genetic information processing) in Ascochyta rabiei.
